C21-steroid hormone metabolism in Aleadryas rufinucha

Class: Lipid metabolism. Proteins placed by automatic annotation (unreviewed entries).

Member: cholesterol monooxygenase (side-chain-cleaving) (EC 1.14.15.6). Genes: Cyp11a1_0 (ALERUF_R11326, A0A7K8HLY6)
  6 reduced [adrenodoxin] + cholesterol + 3 O2 + 6 H(+) = 4-methylpentanal + pregnenolone + 6 oxidized [adrenodoxin] + 4 H2O [RHEA:35739]
